Organism: Candidatus Avelusimicrobium gallicola. Proteins placed by automatic annotation (unreviewed entries).

Sub-pathway: UDP-N-acetyl-alpha-D-glucosamine from N-acetyl-alpha-D-glucosamine 1-phosphate
Step 1 of 1: UDP-N-acetylglucosamine diphosphorylase (EC 2.7.7.23); glucosamine-1-phosphate N-acetyltransferase (EC 2.3.1.157). Genes: glmU (B5F75_02220, A0A1Y4DQH0)
  N-acetyl-alpha-D-glucosamine 1-phosphate + UTP + H(+) = UDP-N-acetyl-alpha-D-glucosamine + diphosphate [RHEA:13509]
  alpha-D-glucosamine 1-phosphate + acetyl-CoA = N-acetyl-alpha-D-glucosamine 1-phosphate + CoA + H(+) [RHEA:13725]

Pathway: UDP-N-acetyl-alpha-D-glucosamine biosynthesis (nucleotide-sugar biosynthesis) in Candidatus Avelusimicrobium gallicola.
